Organism: Asparagus officinalis
Source: MapMan bin assignment (PLAZA 5.0)

Genes assigned to this bin (1):
- evm.TU.AsparagusV1_08.470.V1.1

MapMan bin: Polyamine metabolism > polyamine degradation > FAD-dependent polyamine oxidase activities > polyamine oxidase (PAO5)
Identifier: 8.5.2.3
Parent bin: Polyamine metabolism > polyamine degradation > FAD-dependent polyamine oxidase activities
